EMBL GEMs Cupriavidus gilardii CR3, a genome-scale metabolic model of Cupriavidus gilardii CR3: subsystems with one or two reactions
The model file names no subsystems; reactions are grouped by the subsystem or pathway that their identifiers have in BiGG, VMH, KEGG or MetaCyc, so a group may be only a fragment of its pathway.

- CoA + 3-Oxoadipyl-CoA → Acetyl-CoA + Succinyl-CoA in the cytosol. 3-oxoadipyl-CoA thiolase (EC 2.3.1.174), encoded by WP_053821968.1 or pcaF.
Subsystem: Benzoate degradation

- 4-Aminobutanal + H2O + NADP+ → 4-Aminobutanoate + 2 H+ + NADPH in the cytosol. 4-Aminobutyraldehyde:NAD+ oxidoreductase (EC 1.2.1.3), encoded by WP_053821834.1.
Subsystem: Urea cycle and metabolism of amino groups

- N-Acetyl-D-glucosamine 6-phosphate ⇌ N-Acetyl-D-glucosamine 1-phosphate in the cytosol. Phosphoacetylglucosamine mutase (EC 5.4.2.3), no gene assigned.
Subsystem: Aminosugars metabolism

- (S)-2-Acetolactate + H+ → CO2 + R Acetoin in the cytosol. Acetolactate decarboxylase (EC 4.1.1.5), no gene assigned.
Subsystem: Carbohydrate Metabolism

- Adenosine + GTP → AMP + GDP + H+ in the cytosol. Adenosine kinase, encoded by FOB47_RS22885.
- Adenosine + DGTP → AMP + DGDP + H+ in the cytosol. Adenosine kinase, encoded by FOB47_RS22885.
Subsystem: Purine synthesis

- 5-amino-1-(5-phospho-D-ribosyl)imidazole + ATP + CO2 + H2O → 5-amino-1-(5-phospho-D-ribosyl)imidazole-4-carboxylate + ADP + 2 H+ + Phosphate in the cytosol. Phosphoribosylaminoimidazole carboxylase  ATP dependent, encoded by WP_053822343.1 and WP_053822344.1.
Subsystem: Purine metabolism (De novo)

- 2-Oxoglutarate + D-Alanine ⇌ D-Glutamate + Pyruvate in the cytosol. D-alanine transaminase (EC 2.6.1.21), encoded by FOB47_RS02085.
Subsystem: Stickland Reaction

- D-Glyceraldehyde + H+ + NADPH → Glycerol + NADP+ in the cytosol. Alcohol dehydrogenase  glycerol  NADP (EC 1.1.1.72), encoded by FOB47_RS18370.
- D-Glyceraldehyde + H2O + NAD+ → (R)-Glycerate + 2 H+ + NADH in the cytosol. D-Glyceraldehyde dehydrogenase (EC 1.2.1.3), encoded by WP_053821834.1 or WP_082371812.1.
Subsystem: Glycerolipid metabolism

- Formaldehyde + H2O + NAD+ → Formate + 2 H+ + NADH in the cytosol. Aldehyde dehydrogenase  formaldehyde  NAD (EC 1.2.1.46), encoded by WP_082371812.1.
Subsystem: Redox Metabolism

- L-Arginine + H2O → Ornithine + Urea in the cytosol. Arginase (EC 3.5.3.1), encoded by WP_053821116.1.
Subsystem: Urea cycle/amino group metabolism

- Betaine aldehyde + H2O + NAD+ → Glycine betaine + 2 H+ + NADH in the cytosol. Betaine-aldehyde dehydrogenase (EC 1.2.1.8), encoded by WP_053824183.1.
- L-Serine → H+ + Pyruvate + Ammonia in the cytosol. SER AL (EC 4.3.1.19), encoded by ilvA.
Subsystem: Glycine, serine and threonine metabolism

- Betaine aldehyde + H2O + NADP+ → Glycine betaine + 2 H+ + NADPH in the cytosol. Betaine-aldehyde dehydrogenase (EC 1.2.1.8), encoded by WP_053824183.1.
- H2O + Choline sulfate → Choline + H+ + Sulfate in the cytosol. CHOLINE-SULFATASE-RXN (EC 3.1.6.6), encoded by WP_053820852.1.
Subsystem: Alternate Carbon and Nitrogen source, Amines and Polyamines Metabolism

- H2O + Cellobiose → 2 D-Glucose in the cytosol. Beta-glucosidase (EC 3.2.1.74), encoded by WP_082371818.1.
- H2O + Maltose → 2 D-Glucose in the cytosol. Alpha glucosidase (EC 3.2.1.20), encoded by WP_053823163.1.
Subsystem: Starch and sucrose metabolism

- 2 H2O + Cellulose (n=6 repeating units) → 3 Cellobiose in the cytosol. Celluase, no gene assigned.
Subsystem: Cellulose Metabolism

- Choline + FAD → Betaine aldehyde + FADH2 in the cytosol. Choline dehydrogenase  FAD dependent (EC 1.1.99.1), encoded by WP_053821878.1.
Subsystem: Other function

- ATP [cytosol] + H2O [cytosol] + Choline sulfate [periplasm] → ADP [cytosol] + H+ [cytosol] + Phosphate [cytosol] + Choline sulfate [cytosol]. Choline sulfate ABC transporter, encoded by (WP_053821368.1 and WP_053821370.1 and WP_053823028.1) or (WP_053821369.1 and WP_053821370.1 and WP_053823028.1).
- ATP [cytosol] + H2O [cytosol] + Urea [periplasm] → ADP [cytosol] + H+ [cytosol] + Phosphate [cytosol] + Urea [cytosol]. Urea transport via ABC system (periplasm), encoded by FOB47_RS08975 and urtA and WP_053821451.1 and WP_053821452.1 and WP_053821453.1.
Subsystem: Transport, ABC system

- 2 H2O + Cyanophycin (multi-Larginyl-poli [L--aspartic acid]) polimer (n+2) → L-Arginine + L-Aspartate + Cyanophycin (multi-Larginyl-poli [L--aspartic acid]) polimer (n) in the cytosol. Cyanophycinase, no gene assigned.
- L-Arginine + L-Aspartate + 2 ATP + Cyanophycin (multi-Larginyl-poli [L--aspartic acid]) polimer (n) → 2 ADP + 2 H+ + 2 Phosphate + Cyanophycin (multi-Larginyl-poli [L--aspartic acid]) polimer (n+2) in the cytosol. Cyanophycin sinthetase, encoded by WP_053821268.1.
Subsystem: cyanophycin metabolism

- CTP + H+ + H2O → Ammonium + UTP in the cytosol. DCTP deaminase (EC 3.5.4.13), encoded by dcd.
Subsystem: Pyrimidine metabolism

- ATP + Deoxyguanosine → ADP + DGMP + H+ in the cytosol. Deoxyguanosine kinase (EC 2.7.1.113, 2.7.1.145, 2.7.1.74), no gene assigned.
Subsystem: Purine metabolism

- Dihydroneopterin → Glycolaldehyde + 2 Amino 4 hydroxy 6 hydroxymethyl 7 8 dihydropteridine in the cytosol. Dihydroneopterin aldolase, no gene assigned.
- 4-Aminobenzoate + 2 Amino 4 hydroxy 6 hydroxymethyl 7 8 dihydropteridine → Dihydropteroate + H2O in the cytosol. Dihydropteroate synthase, encoded by folP.
Subsystem: Folate biosynthesis

- CoA + 2 H2O + 1,2-Dihydroxy-1,2-dihydrophenylacetyl-CoA → (3S)-3-Hydroxyadipyl-CoA + Acetyl-CoA + H+ + H2 in the cytosol. 1,2-Dihydroxy-1,2-dihydrophenylacetyl-CoA Hydratase/Isomerase/Ketothiolase complex, encoded by WP_053822585.1 and WP_053823593.1 and pcaF.
Subsystem: Phenylacetyl-CoA pathway

- GTP + 3 H2O → Formate + 2 H+ + Diphosphate + 2 5 Diamino 6 hydroxy 4 5 phosphoribosylamino pyrimidine in the cytosol. GTP cyclohydrolase II, encoded by ribBA or ribA or WP_053824143.1.
- H+ + H2O + 2 5 Diamino 6 hydroxy 4 5 phosphoribosylamino pyrimidine → 5-Amino-6-(5'-phosphoribosylamino)uracil + Ammonium in the cytosol. Diaminohydroxyphosphoribosylaminopyrimidine deaminase, encoded by WP_053821209.1.
Subsystem: Riboflavin metabolism

- H+ + NADH + 6,7-Dihydrobiopterin → NAD+ + Tetrahydrobiopterin in the cytosol. 6,7-dihydropteridine reductase (EC 1.5.1.34), encoded by WP_053822420.1.
Subsystem: Tetrahydrobiopterin

- D-Fructose 1-phosphate ⇌ Dihydroxyacetone phosphate + D-Glyceraldehyde in the cytosol. D Fructose 1 phosphate D glyceraldehyde 3 phosphate lyase (EC 4.1.2.13), encoded by WP_053822346.1.
- GTP + H+ + D-Mannose 1-phosphate → GDP-D-mannose + Diphosphate in the cytosol. Mannose 1 phosphate guanylyltransferase (EC 2.7.7.13), encoded by WP_053822383.1.
Subsystem: Fructose and mannose metabolism

- Formate + NAD+ → CO2 + NADH in the cytosol. Formate dehydrogenase (EC 1.2.1.2), encoded by (FOB47_RS12750 and WP_053823892.1) or (FOB47_RS12750 and WP_053824159.1) or (FOB47_RS20965 and WP_053822309.1 and WP_053822310.1 and WP_053822311.1).
Subsystem: Methane metabolism

- CO2 + H+ + Ferredoxin (reduced form 4:2) → Formate + Ferredoxin (oxidized form 4:2) in the cytosol. Formate Dehydrogenase(Ferredoxin dependent), encoded by WP_053823892.1.
Subsystem: Wood Ljungadhl Pathway

- 2 Fe3+ [extracellular space] + Ubiquinol [cytosol] → 2 Fe2+ [extracellular space] + 2 H+ [extracellular space] + Ubiquinone [cytosol]. Quinon:iron(III) oxidoreductase, no gene assigned.
- 3 H+ [cytosol] + NADH [cytosol] + Ubiquinone [cytosol] → NAD+ [cytosol] + 2 H+ [extracellular space] + Ubiquinol [cytosol]. NADH dehydrogenase, encoded by nuoF.
Subsystem: Energy Metabolism

- H+ + NADP+ + 2 Reduced ferredoxin ⇌ NADPH + 2 Oxidized ferredoxin in the cytosol. Ferredoxin---NADP+ reductase (EC 1.18.1.2), no gene assigned.
- H+ + NADPH + 0.5 O2 → H2O + NADP+ in the cytosol. Mehler reaction (EC 1.6.3.2), encoded by FOB47_RS13310.
Subsystem: Photosynthesis

- FAD [cytosol] + D-Gluconate [periplasm] ⇌ FADH2 [cytosol] + 2-Dehydro-D-gluconate [periplasm]. GADktpp (EC 1.1.99.3), encoded by FOB47_RS16895 and FOB47_RS04250.
Subsystem: Glycolysis

- D-Galactarate [extracellular space] + H+ [extracellular space] ⇌ D-Galactarate [cytosol] + H+ [cytosol]. D-galactarte transport via proton symport, reversible, no gene assigned.
- D-Glucarate [extracellular space] + H+ [extracellular space] ⇌ D-Glucarate [cytosol] + H+ [cytosol]. D-glucarate transport via proton symport, reversible, no gene assigned.
Subsystem: Putative Transporters

- H+ + NADPH + Succinic semialdehyde ⇌ Gamma-hydroxybutyrate + NADP+ in the cytosol. Gamma-hydroxybutyrate dehydrogenase (NADPH) (EC 1.1.1.-, 1.1.1.), encoded by WP_053822920.1.
- Acetoacetate + Succinyl-CoA → Acetoacetyl-CoA + Succinate in the cytosol. 3-oxoacid CoA-transferase (Succinyl-CoA: acetoacetate) (EC 2.8.3.5), encoded by FOB47_RS15780 or (WP_006575475.1 and FOB47_RS15780).
Subsystem: Central Metabolism

- Glyoxylate + H+ + NADH → Glycolate + NAD+ in the cytosol. Glycolate dehydrogenase (NAD) (EC 1.1.1.79), encoded by FOB47_RS25170 or WP_053820888.1 or WP_053822178.1 or WP_053822920.1.
- Glyoxylate + H+ + NADPH → Glycolate + NADP+ in the cytosol. Glycolate dehydrogenase (NADP) (EC 1.1.1.79), encoded by FOB47_RS25170 or WP_053820888.1 or WP_053822178.1.
Subsystem: Glyoxylate Metabolism

- (R)-S-Lactoylglutathione ⇌ Reduced glutathione + Methylglyoxal in the cytosol. Glyoxalase I; Ni-dependent (EC 4.4.1.5), encoded by gloA.
Subsystem: Calvin cycle/Pentose phosphate pathway

- 2 Reduced glutathione + Hydrogen peroxide → Oxidized glutathione + 2 H2O in the cytosol. Glutathione peridoxase (EC 1.11.1.9), encoded by WP_006580237.1 or WP_053822900.1.
- ATP + 2 H2O + 5-Oxoproline → ADP + L-Glutamate + H+ + Phosphate in the cytosol. 5-Oxoproline amidohydrolase (ATP-hydrolysing) (ir) (EC 3.5.2.9), encoded by WP_053821916.1.
Subsystem: Glutathione metabolism

- Hydroxymethylglutaryl CoA → Acetoacetate + Acetyl-CoA in the cytosol. Hydroxymethylglutaryl-CoA lyase (EC 4.1.3.4), encoded by FOB47_RS10775 or FOB47_RS19065.
Subsystem: Terpenoid backbone biosynthesis

- Potassium [cytosol] + H+ [extracellular space] → H+ [cytosol] + Potassium [extracellular space]. Potassium transport out via proton antiport, encoded by WP_053823728.1 or WP_053823729.1 or WP_053823731.1 or WP_053823732.1.
Subsystem: Channel-type facilitator

- H+ + Malonyl-CoA → Acetyl-CoA + CO2 in the cytosol. Malonyl-CoA Decarboxylase cytoplasmic (EC 4.1.1.9), encoded by WP_082371850.1.
- H2O + Phosphatidyl 1D myo inositol → 1,2-Diacyl-sn-glycerol (dihexadecanoyl, n-C16:0) + H+ + 1D-myo-Inositol 1-phosphate in the cytosol. PLCD, encoded by WP_053823951.1.
Subsystem: Fatty Acid Metabolism

- H+ + H2O + 5-Methylcytosine ⇌ Ammonium + Thymine in the cytosol. 5-Methylcytosine aminohydrolase (EC 3.5.4.1), encoded by WP_082371451.1.
Subsystem: Nucleotide Metabolism

- 2-C-methyl-D-erythritol 2,4-cyclodiphosphate + H+ → 1-hydroxy-2-methyl-2-(E)-butenyl 4-diphosphate + H2O in the cytosol. 2C-methyl-D-erythritol 2,4 cyclodiphosphate dehydratase, encoded by WP_053822060.1.
Subsystem: Polyprenyl Metabolism

- CoA + NAD+ + (S)-Methylmalonate semialdehyde → CO2 + NADH + Propanoyl-CoA in the cytosol. (S)-Methylmalonate semialdehyde:NAD+ oxidoreductase (CoA-propanoylating) (EC 1.2.1.27), encoded by WP_053823690.1.
Subsystem: Propanoate metabolism

- Maltoheptaose → Maltooligosyltrehalose in the cytosol. MOTS, encoded by WP_082371797.1.
- H2O + Maltooligosyltrehalose → Maltopentaose + Trehalose in the cytosol. MOTH, no gene assigned.
Subsystem: Sugar Metabolism

- H+ + NADPH + Menaquinone 6 → NADP+ + Menaquinol 6 in the cytosol. NADPHQR, encoded by WP_053824033.1.
Subsystem: Respiratory chain

- H+ + Ammonia ⇌ Ammonium in the cytosol. Ammomnium proton dissociation, spontaneous (no gene).
Subsystem: Other

- ATP + H2O → ADP + H+ + Phosphate in the cytosol. Nucleoside-triphosphatase (ATP) (EC 3.6.4.9), encoded by ftsH or WP_053822472.1 or WP_082371512.1.
- ATP + H2O → ADP + H+ + Phosphate in the cytosol. ATP maintenance requirement (EC 3.6.1.15, 3.6.1.3, 3.6.1.5), spontaneous (no gene).
Subsystem: Biomass and maintenance functions

- N2-Acetyl-L-ornithine + L-Glutamate ⇌ N-Acetyl-L-glutamate + Ornithine in the cytosol. Ornithine transacetylase (EC 2.3.1.35), encoded by WP_053822562.1 or FOB47_RS23260.
Subsystem: Amino Acid Metabolism

- H+ + Pyruvate + Lipoamide → CO2 + S-Acetyldihydrolipoamide in the cytosol. Pyruvate dehydrogenase (lipoamide) (EC 1.2.4.1), encoded by aceE.
- CoA + S-Acetyldihydrolipoamide ⇌ Acetyl-CoA + Dihydrolipoamide in the cytosol. Pyruvate dehydrogenase (dihydrolipoamide) reversible (EC 2.3.1.12), no gene assigned.
Subsystem: Gluconeogenesis

- H2 + O2 + Phenylacetyl-CoA → 1,2-Dihydroxy-1,2-dihydrophenylacetyl-CoA in the cytosol. Phenylacetyl-CoA oxygenase/reductase, no gene assigned.
Subsystem: Phenylalanine metabolism

- O2 + L-Phenylalanine + Tetrahydrobiopterin → H2O + L-Tyrosine + 6,7-Dihydrobiopterin in the cytosol. L-Phenylalanine,tetrahydrobiopterin:oxygen oxidoreductase (4-hydroxylating) Phenylalanine, tyrosine and tryptophan biosynthesis EC:1.14.16.1, encoded by WP_053822857.1.
Subsystem: Homogentisate Pathway

- ATP + Diphosphate → ADP + Inorganic triphosphate in the cytosol. Polyphosphate kinase, encoded by WP_053820913.1.
- ATP + Phosphate → ADP + Diphosphate in the cytosol. Polyphosphate kinase, encoded by WP_053820913.1.
Subsystem: Respiration

- Phosphoenolpyruvate [cytosol] + D-Sorbitol [extracellular space] → Pyruvate [cytosol] + D-Sorbitol 6-phosphate [cytosol]. D-sorbitol transport via PEP:Pyr PTS, no gene assigned.
Subsystem: PEP-dependent transporter

- H+ + NADPH + Succinyl-CoA ⇌ CoA + NADP+ + Succinic semialdehyde in the cytosol. Succinyl-coA reductase (NADPH) (EC 1.2.1.76), encoded by gabD.
Subsystem: Oxidoreduction of electron transfer metabolites

- Succinate [cytosol] + Fumarate [extracellular space] ⇌ Fumarate [cytosol] + Succinate [extracellular space]. Succinate:fumarate antiporter, no gene assigned.
Subsystem: FUM transport

- ATP [cytosol] + H2O [cytosol] + Sucrose [extracellular space] → ADP [cytosol] + H+ [cytosol] + Phosphate [cytosol] + Sucrose [cytosol]. Sucrose transport in via ABC transport, no gene assigned.
Subsystem: SUC transport

- 8 H+ + Sulfite + 6 Reduced ferredoxin → 3 H2O + Hydrogen sulfide + 6 Oxidized ferredoxin in the cytosol. Ferredoxin-sulfite reductase (EC 1.8.7.1), no gene assigned.
Subsystem: Sulfur Cysteine and methionine metabolism

- Hydrogen peroxide + Reduced thioredoxin → 2 H2O + Oxidized thioredoxin in the cytosol. Hydrogen peroxide reductase (thioredoxin) (EC 1.11.1.16), encoded by (trxA and FOB47_RS16030) or (WP_043438621.1 and FOB47_RS16030) or (trxA and FOB47_RS16030).
Subsystem: Cofactor and Prosthetic Group Metabolism

- ATP [cytosol] + H2O [cytosol] + L-Threonine [extracellular space] → ADP [cytosol] + H+ [cytosol] + Phosphate [cytosol] + L-Threonine [cytosol]. L-threonine transport via ABC system, encoded by (FOB47_RS21830 and FOB47_RS21845 and WP_053823191.1 and WP_053823302.1 and WP_053823422.1) or (WP_006576578.1 and WP_006576581.1 and WP_053823349.1 and WP_053823350.1 and FOB47_RS09520).
Subsystem: ATP-driven transport

- H2O + Thiamin → 4-Amino-5-hydroxymethyl-2-methylpyrimidine + 4-Methyl-5-(2-hydroxyethyl)-thiazole + H+ in the cytosol. Thiaminase (EC 3.5.99.2), no gene assigned.
Subsystem: Thiamine metabolism

- 2-Oxoglutarate + L-Tryptophan ⇌ L-Glutamate + Indolepyruvate in the cytosol. Tryptophan transaminase (EC 2.6.1.27), encoded by WP_053820972.1 or WP_053823450.1 or WP_053823761.1 or FOB47_RS06525 or FOB47_RS20150.
Subsystem: Tryptophan metabolism

- H2O + UDP-N-acetyl-D-glucosamine → N-Acetyl-D-mannosamine + H+ + UDP in the cytosol. UDP-N-acetyl-D-glucosamine 2-epimerase (Hydrolysis) (EC 5.1.3.7), encoded by WP_053822991.1.
Subsystem: Aminosugar metabolism

- 2 H+ + H2O + Urea → CO2 + 2 Ammonium in the cytosol. Urease (EC 3.5.1.5), encoded by WP_053821455.1 and FOB47_RS15025 and WP_053821457.1.
Subsystem: UREA CYCLE